EMBL GEMs Erwinia persicina NBRC 102418: Fatty acid activation
Organism: Erwinia persicina NBRC 102418
5 reactions and 2 genes.
The model file names no subsystems; reactions are grouped by the subsystem or pathway that their identifiers have in BiGG, VMH, KEGG or MetaCyc, so a group may be only a fragment of its pathway.

reaction | equation | compartment | EC | gene rule | PMID
Fatty acid  CoA ligase  hexadecanoate | ATP + CoA + Hexadecanoate (n-C16:0) → AMP + Palmitoyl-CoA (n-C16:0CoA) + Diphosphate | cytosol | 6.2.1.3 | K6L24_RS12565 [WP_062743579_1] or WP_062747205.1 | -
Fatty acid  CoA ligase  hexadecenoate | ATP + CoA + Hexadecenoate (n-C16:1) → AMP + Hexadecenoyl-CoA (n-C16:1CoA) + Diphosphate | cytosol | - | K6L24_RS12565 [WP_062743579_1] or WP_062747205.1 | -
Fatty acid  CoA ligase  octadecanoate | ATP + CoA + Octadecanoate (n-C18:0) → AMP + Diphosphate + Stearoyl-CoA (n-C18:0CoA) | cytosol | 6.2.1.3 | K6L24_RS12565 [WP_062743579_1] | -
Fatty acid  CoA ligase  octadecenoate | ATP + CoA + Octadecenoate (n-C18:1) → AMP + Octadecenoyl-CoA (n-C18:1CoA) + Diphosphate | cytosol | - | K6L24_RS12565 [WP_062743579_1] or WP_062747205.1 | -
Fatty-acid--CoA ligase (octanoate) | ATP + CoA + Octanoate (n-C8:0) → AMP + Octanoyl-CoA (n-C8:0CoA) + Diphosphate | cytosol | 6.2.1.3 | K6L24_RS12565 [WP_062743579_1] | -

Genes: K6L24_RS12565, WP_062747205.1